FoF1-type ATP synthase in Thiocystis violascens DSM 198

Genome GCF_000227745.2 (Gammaproteobacteria); 9 of 12 orthologous groups present.

- AtpA, FoF1-type ATP synthase, alpha subunit (COG0056; EC 7.1.2.2): THIVI_RS12570 (WP_014778971.1, 513 aa)
- AtpD, FoF1-type ATP synthase, beta subunit (COG0055; EC 7.1.2.2): THIVI_RS12560 (WP_014778969.1, 461 aa)
- AtpG, FoF1-type ATP synthase, gamma subunit (COG0224; EC 7.1.2.2): THIVI_RS12565 (WP_014778970.1, 287 aa)
- AtpH, FoF1-type ATP synthase, delta subunit (COG0712; EC 7.1.2.2): THIVI_RS12575 (WP_014778972.1, 179 aa)
- AtpC, FoF1-type ATP synthase, epsilon subunit (COG0355; EC 7.1.2.2): THIVI_RS12555 (WP_014778968.1, 141 aa)
- AtpB, FoF1-type ATP synthase, membrane subunit a (COG0356; EC 7.1.2.2): THIVI_RS12590 (WP_014778975.1, 289 aa)
- AtpF, FoF1-type ATP synthase, membrane subunit b or b' (COG0711; EC 7.1.2.2): THIVI_RS12580 (WP_014778973.1, 156 aa)
- AtpE, FoF1-type ATP synthase, membrane subunit c/Archaeal/vacuolar-type H+-ATPase, subunit K (COG0636; EC 7.1.2.2): THIVI_RS08595 (WP_014778210.1, 149 aa)
- AtpI, FoF1-type ATP synthase accessory protein AtpI (COG3312; EC 7.1.2.2): THIVI_RS12595 (WP_014778976.1, 126 aa)
Not found in this genome: AtpZ (COG5336), Atp1 (COG5756), AtpR (COG5757)
